A KEGG organism pathway
Organism: Actinacidiphila reveromycinica (Prokaryotes > Bacteria > Actinomycetota > Actinacidiphila)
Genes are placed on KEGG's reference pathway by orthology. The organism may not use every step.

Reactions
Chorismate => 2-Amino-2-deoxyisochorismate. 2-Amino-2-deoxyisochorismate + L-Glutamate <=> Chorismate + L-Glutamine (R08956, EC 2.6.1.86). Catalysed by 2-amino-4-deoxychorismate synthase: RVR_7046.
2-Amino-2-deoxyisochorismate => (5S,6S)-6-Amino-5-hydroxycyclohexa-1,3-diene-1-carboxylate. 2-Amino-2-deoxyisochorismate + H2O <=> (5S,6S)-6-Amino-5-hydroxycyclohexa-1,3-diene-1-carboxylate + Pyruvate (R11463, EC 3.3.2.15). Catalysed by trans-2,3-dihydro-3-hydroxyanthranilic acid synthase: RVR_7045.
5-Methylphenazine-1-carboxylate => Pyocyanine. 5-Methylphenazine-1-carboxylate + NADH + Oxygen <=> Pyocyanine + NAD+ + CO2 + H2O (R11346, EC 1.14.13.218). Catalysed by 5-methylphenazine-1-carboxylate 1-monooxygenase: RVR_1608.
Chorismate => Anthranilate. Chorismate + L-Glutamine <=> Anthranilate + Pyruvate + L-Glutamate (R00986, EC 4.1.3.27). Catalysed by anthranilate synthase component I: RVR_2171.
Phenazine-1-carboxylate => 1-Hydroxyphenazine. Phenazine-1-carboxylate + NADH + Oxygen + H+ <=> 1-Hydroxyphenazine + NAD+ + CO2 + H2O (R11578, EC 1.14.13.218). Catalysed by 5-methylphenazine-1-carboxylate 1-monooxygenase: RVR_1608.

Name of this pathway: Phenazine biosynthesis - Actinacidiphila reveromycinica
KEGG pathway arev00405
Class: Metabolism > Biosynthesis of other secondary metabolites
